Dimethylallyl diphosphate biosynthesis in Advenella mimigardefordensis DPN7

Class: Isoprenoid biosynthesis. Proteins placed by automatic annotation (unreviewed entries).

Sub-pathway: dimethylallyl diphosphate from (2E)-4-hydroxy-3-methylbutenyl diphosphate
Step 1 of 1: 4-hydroxy-3-methylbut-2-enyl diphosphate reductase (EC 1.17.7.4). Genes: ispH (MIM_c23380, W0PFZ2)
  dimethylallyl diphosphate + 2 oxidized [2Fe-2S]-[ferredoxin] + H2O = (2E)-4-hydroxy-3-methylbut-2-enyl diphosphate + 2 reduced [2Fe-2S]-[ferredoxin] + 2 H(+) [RHEA:24825]
  isopentenyl diphosphate + 2 oxidized [2Fe-2S]-[ferredoxin] + H2O = (2E)-4-hydroxy-3-methylbut-2-enyl diphosphate + 2 reduced [2Fe-2S]-[ferredoxin] + 2 H(+) [RHEA:24488]
